Nitrate reduction (denitrification) in Rhodoplanes elegans

Class: Nitrogen metabolism. Proteins placed by automatic annotation (unreviewed entries).

Sub-pathway: dinitrogen from nitrate
Step 2 of 4: nitrite reductase (NO-forming) (EC 1.7.2.1). Genes: nirK (CH338_28900, A0A327JSK7)
  nitric oxide + Fe(III)-[cytochrome c] + H2O = Fe(II)-[cytochrome c] + nitrite + 2 H(+) [RHEA:15233]
